# RNA biosynthesis > RNA polymerase II-dependent transcription > transcription co-activation > MEDIATOR complex > middle module > component MED21

Organism: Tarenaya hassleriana
Source: MapMan bin assignment (PLAZA 5.0)

Genes assigned to this bin (2):
- THA.LOC104813057
- THA.LOC104806300

Identifier: 15.3.4.4.2.5
Parent bin: RNA biosynthesis > RNA polymerase II-dependent transcription > transcription co-activation > MEDIATOR complex > middle module
